GDP-L-fucose biosynthesis via de novo pathway in Gongylonema pulchrum

Class: Nucleotide-sugar biosynthesis. Proteins placed by automatic annotation (unreviewed entries).

Other members. Genes: GPUH_LOCUS1460 (A0A183CYB9), GPUH_LOCUS9455 (A0A183DL67), GPUH_LOCUS18336 (A0A183EBJ5)
